Organism: Rattus norvegicus (translated from human by orthology)

Regulation collected from pathway and interaction resources:
Signalling regulators without a cited paper, each activates [this gene product]: Il15 [Wang]
Sp3 induces transcription of [this gene product] [ExTRI, NTNU.Curated; PMID 16901903, 19430493]
A0A0G2JSI8 regulates transcription of [this gene product] [HTRIdb; PMID 20610535]
Hdac3 induces transcription of [this gene product] [TRRUST; PMID 19430493]
Sp1 (Transcription factor Sp1) induces transcription of [this gene product] [ExTRI, NTNU.Curated; PMID 16901903]
Tfap2a represses transcription of [this gene product] [ExTRI, GEREDB, NTNU.Curated; PMID 16901903]

Target: H60al
Identifier: M0RCY4